Peptidoglycan biosynthesis - Propionibacterium acidifaciens
KEGG pathway pacd00550
Organism: Propionibacterium acidifaciens (Prokaryotes > Bacteria > Actinomycetota > Propionibacterium)
Projected from a reference pathway through KEGG orthologs, so not all of it need apply to this organism.
Class: Metabolism > Glycan biosynthesis and metabolism

## Reactions
  UDP-N-acetyl-alpha-D-glucosamine => UDP-N-acetyl-3-(1-carboxyvinyl)-D-glucosamine. Phosphoenolpyruvate + UDP-N-acetyl-alpha-D-glucosamine <=> UDP-N-acetyl-3-(1-carboxyvinyl)-D-glucosamine + Orthophosphate (R00660, EC 2.5.1.7). Catalysed by UDP-N-acetylglucosamine 1-carboxyvinyltransferase: EGX94_00050.
  UDP-N-acetyl-3-(1-carboxyvinyl)-D-glucosamine => UDP-N-acetylmuramate. UDP-N-acetylmuramate + NAD+ <=> UDP-N-acetyl-3-(1-carboxyvinyl)-D-glucosamine + NADH + H+ (R03191, EC 1.3.1.98). Catalysed by UDP-N-acetylmuramate dehydrogenase: EGX94_09450.
  UDP-N-acetylmuramate => UDP-N-acetylmuramoyl-L-alanine. ATP + UDP-N-acetylmuramate + L-Alanine <=> ADP + Orthophosphate + UDP-N-acetylmuramoyl-L-alanine (R03193, EC 6.3.2.8). Catalysed by UDP-N-acetylmuramate--alanine ligase: murC (EGX94_09855).
  UDP-N-acetylmuramoyl-L-alanine => UDP-N-acetylmuramoyl-L-alanyl-D-glutamate. ATP + UDP-N-acetylmuramoyl-L-alanine + D-Glutamate <=> ADP + Orthophosphate + UDP-N-acetylmuramoyl-L-alanyl-D-glutamate (R02783, EC 6.3.2.9). Catalysed by UDP-N-acetylmuramoylalanine--D-glutamate ligase: EGX94_09840.
  UDP-N-acetylmuramoyl-L-alanyl-gamma-D-glutamyl-L-lysine + D-Alanyl-D-alanine => UDPMurNAc(oyl-L-Ala-D-gamma-Glu-L-Lys-D-Ala-D-Ala). ATP + UDP-N-acetylmuramoyl-L-alanyl-gamma-D-glutamyl-L-lysine + D-Alanyl-D-alanine <=> ADP + Orthophosphate + UDPMurNAc(oyl-L-Ala-D-gamma-Glu-L-Lys-D-Ala-D-Ala) (R04573, EC 6.3.2.10). Catalysed by UDP-N-acetylmuramoyl-tripeptide--D-alanyl-D-alanine ligase: murF (EGX94_09830).
  UDPMurNAc(oyl-L-Ala-D-gamma-Glu-L-Lys-D-Ala-D-Ala) + di-trans,poly-cis-Undecaprenyl phosphate => MurAc(oyl-L-Ala-D-gamma-Glu-L-Lys-D-Ala-D-Ala)-diphospho-undecaprenol. UDPMurNAc(oyl-L-Ala-D-gamma-Glu-L-Lys-D-Ala-D-Ala) + di-trans,poly-cis-Undecaprenyl phosphate <=> UMP + MurAc(oyl-L-Ala-D-gamma-Glu-L-Lys-D-Ala-D-Ala)-diphospho-undecaprenol (R05629, EC 2.7.8.13). Catalysed by phospho-N-acetylmuramoyl-pentapeptide-transferase: EGX94_09835.
  MurAc(oyl-L-Ala-D-gamma-Glu-L-Lys-D-Ala-D-Ala)-diphospho-undecaprenol => Undecaprenyl-diphospho-N-acetylmuramoyl-(N-acetylglucosamine)-L-alanyl-gamma-D-glutamyl-L-lysyl-D-alanyl-D-alanine. MurAc(oyl-L-Ala-D-gamma-Glu-L-Lys-D-Ala-D-Ala)-diphospho-undecaprenol + UDP-N-acetyl-alpha-D-glucosamine <=> Undecaprenyl-diphospho-N-acetylmuramoyl-(N-acetylglucosamine)-L-alanyl-gamma-D-glutamyl-L-lysyl-D-alanyl-D-alanine + UDP (R05662, EC 2.4.1.227). Catalysed by UDP-N-acetylglucosamine--N-acetylmuramyl-(pentapeptide) pyrophosphoryl-undecaprenol N-acetylglucosamine transferase: murG (EGX94_09850).
  Undecaprenyl-diphospho-N-acetylmuramoyl-(N-acetylglucosamine)-L-alanyl-gamma-D-glutamyl-L-lysyl-D-alanyl-D-alanine => Undecaprenyl-diphospho-N-acetylmuramoyl-(N-acetylglucosamine)-L-alanyl-D-isoglutaminyl-L-lysyl-D-alanyl-D-alanine. ATP + Undecaprenyl-diphospho-N-acetylmuramoyl-(N-acetylglucosamine)-L-alanyl-gamma-D-glutamyl-L-lysyl-D-alanyl-D-alanine + Ammonia <=> ADP + Orthophosphate + Undecaprenyl-diphospho-N-acetylmuramoyl-(N-acetylglucosamine)-L-alanyl-D-isoglutaminyl-L-lysyl-D-alanyl-D-alanine (R05030, EC 6.3.5.13). Catalysed by lipid II isoglutaminyl synthase (glutamine-hydrolysing): EGX94_01320; lipid II isoglutaminyl synthase (glutamine-hydrolysing): EGX94_01315.
  UDP-N-acetylmuramoyl-L-alanyl-D-glutamate => UDP-N-acetylmuramoyl-L-alanyl-gamma-D-glutamyl-meso-2,6-diaminopimelate. ATP + UDP-N-acetylmuramoyl-L-alanyl-D-glutamate + meso-2,6-Diaminoheptanedioate <=> ADP + Orthophosphate + UDP-N-acetylmuramoyl-L-alanyl-gamma-D-glutamyl-meso-2,6-diaminopimelate (R02788, EC 6.3.2.13). Catalysed by UDP-N-acetylmuramoyl-L-alanyl-D-glutamate--2,6-diaminopimelate ligase: EGX94_09825.
  UDP-N-acetylmuramoyl-L-alanyl-gamma-D-glutamyl-meso-2,6-diaminopimelate + D-Alanyl-D-alanine => UDP-N-acetylmuramoyl-L-alanyl-D-glutamyl-6-carboxy-L-lysyl-D-alanyl-D-alanine. ATP + UDP-N-acetylmuramoyl-L-alanyl-gamma-D-glutamyl-meso-2,6-diaminopimelate + D-Alanyl-D-alanine <=> ADP + Orthophosphate + UDP-N-acetylmuramoyl-L-alanyl-D-glutamyl-6-carboxy-L-lysyl-D-alanyl-D-alanine (R04617, EC 6.3.2.10). Catalysed by UDP-N-acetylmuramoyl-tripeptide--D-alanyl-D-alanine ligase: murF.
  UDP-N-acetylmuramoyl-L-alanyl-D-glutamyl-6-carboxy-L-lysyl-D-alanyl-D-alanine + di-trans,poly-cis-Undecaprenyl phosphate => Undecaprenyl-diphospho-N-acetylmuramoyl-L-alanyl-D-glutamyl-meso-2,6-diaminopimeloyl-D-alanyl-D-alanine. UDP-N-acetylmuramoyl-L-alanyl-D-glutamyl-6-carboxy-L-lysyl-D-alanyl-D-alanine + di-trans,poly-cis-Undecaprenyl phosphate <=> UMP + Undecaprenyl-diphospho-N-acetylmuramoyl-L-alanyl-D-glutamyl-meso-2,6-diaminopimeloyl-D-alanyl-D-alanine (R05630, EC 2.7.8.13). Catalysed by phospho-N-acetylmuramoyl-pentapeptide-transferase: EGX94_09835.
  Undecaprenyl-diphospho-N-acetylmuramoyl-L-alanyl-D-glutamyl-meso-2,6-diaminopimeloyl-D-alanyl-D-alanine => Undecaprenyl-diphospho-N-acetylmuramoyl-(N-acetylglucosamine)-L-alanyl-D-glutamyl-meso-2,6-diaminopimeloyl-D-alanyl-D-alanine. Undecaprenyl-diphospho-N-acetylmuramoyl-L-alanyl-D-glutamyl-meso-2,6-diaminopimeloyl-D-alanyl-D-alanine + UDP-N-acetyl-alpha-D-glucosamine <=> Undecaprenyl-diphospho-N-acetylmuramoyl-(N-acetylglucosamine)-L-alanyl-D-glutamyl-meso-2,6-diaminopimeloyl-D-alanyl-D-alanine + UDP (R05032, EC 2.4.1.227). Catalysed by UDP-N-acetylglucosamine--N-acetylmuramyl-(pentapeptide) pyrophosphoryl-undecaprenol N-acetylglucosamine transferase: murG.
  UDP-N-acetyl-3-(1-carboxyvinyl)-D-glucosamine => UDP-N-acetylmuramate. UDP-N-acetylmuramate + NADP+ <=> UDP-N-acetyl-3-(1-carboxyvinyl)-D-glucosamine + NADPH + H+ (R03192, EC 1.3.1.98). Catalysed by UDP-N-acetylmuramate dehydrogenase: EGX94_09450.
  D-Alanine <=> D-Alanyl-D-alanine. ATP + 2 D-Alanine <=> ADP + Orthophosphate + D-Alanyl-D-alanine (R01150, EC 6.3.2.4). Catalysed by D-alanine-D-alanine ligase: EGX94_10940.
  trans,trans-Farnesyl diphosphate => di-trans,poly-cis-Undecaprenyl diphosphate. trans,trans-Farnesyl diphosphate + 8 Isopentenyl diphosphate <=> di-trans,poly-cis-Undecaprenyl diphosphate + 8 Diphosphate (R06447, EC 2.5.1.31). Catalysed by undecaprenyl diphosphate synthase: EGX94_11875.
  di-trans,poly-cis-Undecaprenyl diphosphate => di-trans,poly-cis-Undecaprenyl phosphate. di-trans,poly-cis-Undecaprenyl diphosphate + H2O <=> di-trans,poly-cis-Undecaprenyl phosphate + Orthophosphate (R05627, EC 3.6.1.27). Catalysed by undecaprenyl-diphosphatase: EGX94_02105.

## Other genes on the map
  EGX94_07545: FtsW/RodA/SpoVE family cell cycle protein [K03588; EC 2.4.99.28]
  EGX94_09845: cell division protein FtsW [K03588; EC 2.4.99.28]
  EGX94_09820: penicillin-binding protein 2 [K03587; EC 3.4.16.4]
  EGX94_07540: penicillin-binding protein 2 [K05364]
  dacB (EGX94_08375): D-alanyl-D-alanine carboxypeptidase/D-alanyl-D-alanine-endopeptidase [K07259; EC 3.4.16.4, 3.4.21.-]
